Protein translocation > chloroplast > outer envelope insertion system > chaperone (AKR2)
Cucumis sativus, MapMan bin assignment (MapMan store resource 536)

Identifier: 23.1.1.1
Parent bin: Protein translocation > chloroplast > outer envelope insertion system

Genes assigned to this bin (2):
- csav3_7g002290
- csav3_6g009840
